A KEGG organism pathway
Organism: Tropheryma whipplei Twist (Prokaryotes > Bacteria > Actinomycetota > Tropheryma)
Projected from a reference pathway through KEGG orthologs, so not all of it need apply to this organism.

## Reactions
* L-Aspartate => 4-Phospho-L-aspartate. ATP + L-Aspartate <=> ADP + 4-Phospho-L-aspartate (R00480, EC 2.7.2.4). Catalysed by aspartate kinase: ask (TWT_708).

## Other genes on the map
* asd (TWT_707): aspartate-semialdehyde dehydrogenase [K00133; EC 1.2.1.11]

Name of this pathway: Monobactam biosynthesis - Tropheryma whipplei Twist
KEGG pathway twh00261
Class: Metabolism > Biosynthesis of other secondary metabolites
